Histidine metabolism in Ruminococcus callidus ATCC 2776001
Subsystem of AGORA2 Ruminococcus callidus ATCC 2776001, a genome-scale metabolic model of Ruminococcus callidus ATCC 2776001, version 2.01. It holds 13 reactions and 13 genes.

reaction | equation | compartment | EC | gene rule | PMID
ATPPRT: ATP phosphoribosyltransferase | ATP + 5-Phospho-alpha-D-ribose 1-diphosphate => Diphosphate + 1-(5-Phosphoribosyl)-ATP | cytosol | 2.4.2.17 | g.215865.CDS.615 or (g.215865.CDS.293 and unknown gene) | -
PRATPP: phosphoribosyl-ATP pyrophosphatase | H2O + 1-(5-Phosphoribosyl)-ATP => H+ + Diphosphate + 1-(5-Phosphoribosyl)-AMP | cytosol | 3.6.1.31 | g.215865.CDS.703 and g.215865.CDS.703 | -
PRAMPC: phosphoribosyl-AMP cyclohydrolase | H2O + 1-(5-Phosphoribosyl)-AMP => 1-(5-Phosphoribosyl)-5-[(5-phosphoribosylamino)methylideneamino]imidazole-4-carboxamide | cytosol | 3.5.4.19 | g.215865.CDS.703 and g.215865.CDS.703 | -
PRMICI: 1-(5-phosphoribosyl)-5-[(5-phosphoribosylamino)methylideneamino)imidazole-4-carboxamide isomerase | 1-(5-Phosphoribosyl)-5-[(5-phosphoribosylamino)methylideneamino]imidazole-4-carboxamide <=> 5-[(5-phospho-1-deoxyribulos-1-ylamino)methylideneamino]-1-(5-phosphoribosyl)imidazole-4-carboxamide | cytosol | 5.3.1.16 | g.215865.CDS.16 | -
IG3PS: Imidazole-glycerol-3-phosphate synthase | L-glutamine + 5-[(5-phospho-1-deoxyribulos-1-ylamino)methylideneamino]-1-(5-phosphoribosyl)imidazole-4-carboxamide => 5-Amino-1-(5-Phospho-D-ribosyl)imidazole-4-carboxamide + D-erythro-1-(Imidazol-4-yl)glycerol 3-phosphate + L-glutamate + H+ | cytosol | 2.4.2.- | g.215865.CDS.432 and g.215865.CDS.407 | -
IGPDH: imidazoleglycerol-phosphate dehydratase | D-erythro-1-(Imidazol-4-yl)glycerol 3-phosphate => H2O + 3-(Imidazol-4-yl)-2-oxopropyl phosphate | cytosol | 4.2.1.19 | g.215865.CDS.507 | -
HSTPTr: Histidinol-phosphate aminotransferase (EC 2.6.1.9) | 2-Oxoglutarate + L-Histidinol phosphate <=> L-glutamate + 3-(Imidazol-4-yl)-2-oxopropyl phosphate | cytosol | 2.6.1.9 | unknown gene and g.215865.CDS.2211 | -
FGLU: formimidoylglutamase | N-Formimidoyl-L-glutamate + H2O + H+ => Formamide + L-glutamate | cytosol | 3.5.3.8 | g.215865.CDS.540 | -
HISTP: histidinol-phosphatase | H2O + L-Histidinol phosphate => L-Histidinol + phosphate | cytosol | 3.1.3.15 | g.215865.CDS.2856 or g.215865.CDS.1702 | -
HISTD: histidinol dehydrogenase | H2O + L-Histidinol + 2 NAD+ => 3 H+ + L-histidine + 2 NADH | cytosol | 1.1.1.23 | g.215865.CDS.472 | -
HISTDOX: L-histidinol:NAD+ oxidoreductase | L-Histidinol + NAD+ <=> H+ + L-Histidinal + NADH | cytosol | - | g.215865.CDS.472 or g.215865.CDS.472 | -
HISTLOX: L-histidinal:NAD+ oxidoreductase | H2O + L-Histidinal + NAD+ => 2 H+ + L-histidine + NADH | cytosol | - | g.215865.CDS.472 or g.215865.CDS.472 | -
URCN: Urocanase | H2O + Urocanate => 4-Imidazolone-5-propanoate | cytosol | 4.2.1.49 | g.215865.CDS.575 | -

Genes: g.215865.CDS.615, g.215865.CDS.293, g.215865.CDS.540, g.215865.CDS.472, g.215865.CDS.2856, g.215865.CDS.1702, g.215865.CDS.2211, g.215865.CDS.432, g.215865.CDS.407, g.215865.CDS.507, g.215865.CDS.703, g.215865.CDS.16, g.215865.CDS.575